# Nucleotide metabolism > purines > extracellular ATP > ATP exporter (ANT1)

Organism: Pisum sativum
Source: MapMan bin assignment (PLAZA 5.0)

Genes assigned to this bin (1):
- Psat5g036440

Identifier: 6.1.6.1
Parent bin: Nucleotide metabolism > purines > extracellular ATP
